Organism: Digitaria exilis
Source: MapMan bin assignment (PLAZA 5.0)

Genes assigned to this bin (2):
- DexiUA01G0020400
- DexiUA01G0005740

MapMan bin: Amino acid metabolism > degradation > branched-chain amino acid > acyl-CoA dehydrogenase oxidation > ETF electron transfer flavoprotein heterodimer > subunit alpha
Identifier: 4.2.7.8.1.1
Parent bin: Amino acid metabolism > degradation > branched-chain amino acid > acyl-CoA dehydrogenase oxidation > ETF electron transfer flavoprotein heterodimer
